D-gluconate degradation in Apteryx owenii

Class: Carbohydrate acid metabolism. Proteins placed by automatic annotation (unreviewed entries).

Member: gluconokinase (EC 2.7.1.12). Genes: ENSAOWG00000015244.1 (A0A8B9Q8E2)
  D-gluconate + ATP = 6-phospho-D-gluconate + ADP + H(+) [RHEA:19433]
